# Photosynthesis > photophosphorylation > photosystem I > PS-I complex > component PsaN

Organism: Lotus japonicus
Source: MapMan bin assignment (MapMan store resource 543)

Genes assigned to this bin (2):
- lotjagi1g1v0316100
- lotjagi4g1v0407200

Identifier: 1.1.4.2.14
Parent bin: Photosynthesis > photophosphorylation > photosystem I > PS-I complex
